Organism: Dyadobacter jejuensis. Proteins placed by automatic annotation (unreviewed entries).

Sub-pathway: IMP from hypoxanthine
Step 1 of 1: hypoxanthine phosphoribosyltransferase (EC 2.4.2.8). Genes: CLV98_10195 (A0A316ASX5)
  GMP + diphosphate = guanine + 5-phospho-alpha-D-ribose 1-diphosphate [RHEA:25424]
  IMP + diphosphate = hypoxanthine + 5-phospho-alpha-D-ribose 1-diphosphate [RHEA:17973]

Pathway: IMP biosynthesis via salvage pathway (purine metabolism) in Dyadobacter jejuensis.
